MapMan bin: Nutrient uptake > sulfur assimilation > sulfite detoxification > sulfite oxidase
Species: Ceratophyllum demersum
Database: MapMan bin assignment (PLAZA 5.0)
Identifier: 25.2.2.1
Parent bin: Nutrient uptake > sulfur assimilation > sulfite detoxification

Genes assigned to this bin (2):
- CDE02G1734
- CDE05G3065
